2-oxosuberate biosynthesis in Methanothermobacter marburgensis str. Marburg

Class: Organic acid metabolism. Proteins placed by automatic annotation (unreviewed entries).

Member: methanogen homoaconitase (EC 4.2.1.114). Genes: leuD1 (MTBMA_c12270, D9PX67)
  (2R)-homocitrate = (2R,3S)-homoisocitrate [RHEA:32303]
